Organism: Bos mutus. Proteins placed by automatic annotation (unreviewed entries).

Member: L-serine-phosphatidylethanolamine phosphatidyltransferase (EC 2.7.8.29). Genes: E5288_WYG016058 (A0A6B0RR80)
  a 1,2-diacyl-sn-glycero-3-phosphoethanolamine + L-serine = a 1,2-diacyl-sn-glycero-3-phospho-L-serine + ethanolamine [RHEA:27606]
  1-octadecanoyl-2-(4Z,7Z,10Z,13Z,16Z,19Z-docosahexaenoyl)-sn-glycero-3-phosphoethanolamine + L-serine = 1-octadecanoyl-2-(4Z,7Z,10Z,13Z,16Z,19Z-docosahexaenoyl)-sn-glycero-3-phosphoserine + ethanolamine [RHEA:41492]
  1-octadecanoyl-2-(5Z,8Z,11Z,14Z)-eicosatetraenoyl-sn-glycero-3-phosphoethanolamine + L-serine = 1-octadecanoyl-2-(5Z,8Z,11Z,14Z)-eicosatetraenoyl-sn-glycero-3-phosphoserine + ethanolamine [RHEA:41500]
  1-octadecanoyl-2-(9Z-octadecenoyl)-sn-glycero-3-phosphoethanolamine + L-serine = 1-octadecanoyl-2-(9Z-octadecenoyl)-sn-glycero-3-phospho-L-serine + ethanolamine [RHEA:40795]
  1-hexadecanoyl-2-(9Z-octadecenoyl)-sn-glycero-3-phosphoethanolamine + L-serine = 1-hexadecanoyl-2-(9Z-octadecenoyl)-sn-glycero-3-phospho-L-serine + ethanolamine [RHEA:41484]
  1-(1Z-octadecenyl)-2-(4Z,7Z,10Z,13Z,16Z,19Z-docosahexaenoyl)-sn-glycero-3-phosphoethanolamine + L-serine = 1-(1Z-octadecenyl)-2-(4Z,7Z,10Z,13Z,16Z,19Z-docosahexaenoyl)-sn-glycero-3-phospho-L-serine + ethanolamine [RHEA:41496]
  1-(1Z-octadecenyl)-2-(5Z,8Z,11Z,14Z- eicosatetraenoyl)-sn-glycero-3-phosphoethanolamine + L-serine = 1-(1Z-octadecenyl)-2-(5Z,8Z,11Z,14Z-eicosatetraenoyl)-sn-glycero-3-phospho-L-serine + ethanolamine [RHEA:41604]
  1-hexadecanoyl-2-(4Z,7Z,10Z,13Z,16Z,19Z-docosahexaenoyl)-sn-glycero-3-phosphoethanolamine + L-serine = 1-hexadecanoyl-2-(4Z,7Z,10Z,13Z,16Z,19Z-docosahexaenoyl)-sn-glycero-3-phosphoserine + ethanolamine [RHEA:41488]
  1-(1Z-octadecenyl)-2-(9Z-octadecenoyl)-sn-glycero-3-phosphoethanolamine + L-serine = 1-(1Z-octadecenyl)-2-(9Z-octadecenoyl)-sn-glycero-3-phospho-L-serine + ethanolamine [RHEA:41600]
Member: L-serine-phosphatidylethanolamine phosphatidyltransferase (EC 2.7.8.29). Genes: E5288_WYG014977 (A0A6B0RTA4)
  a 1,2-diacyl-sn-glycero-3-phosphoethanolamine + L-serine = a 1,2-diacyl-sn-glycero-3-phospho-L-serine + ethanolamine [RHEA:27606]
  a 1,2-diacyl-sn-glycero-3-phosphocholine + L-serine = a 1,2-diacyl-sn-glycero-3-phospho-L-serine + choline [RHEA:45088]

Pathway: phosphatidylserine biosynthesis (phospholipid metabolism) in Bos mutus.
